Nitrogen metabolism in Loktanella salsilacus DSM 16199
Subsystem of EMBL GEMs Loktanella salsilacus DSM 16199, a genome-scale metabolic model of Loktanella salsilacus DSM 16199. It holds 12 reactions and 9 genes.
The model file names no subsystems; reactions are grouped by the subsystem or pathway that their identifiers have in BiGG, VMH, KEGG or MetaCyc, so a group may be only a fragment of its pathway.

reaction | equation | compartment | EC | gene rule | PMID
Agmatine deaminase | Agmatine + H2O -> H+ + Ammonium + N-Carbamoylputrescine | cytosol | 3.5.3.12 | - | -
N-carbamoylputrescine amidohydrolase | 2 H+ + 2 H2O + N-Carbamoylputrescine -> Bicarbonate + Ammonium + Putrescine | cytosol | - | WP_090189258.1 | -
Allantoinase | Allantoin + H2O -> Allantoate + H+ | cytosol | 3.5.2.5 | WP_090188435.1 | -
Carbamate kinase | ATP + CO2 + Ammonium <-> ADP + Carbamoyl phosphate + 2 H+ | cytosol | 2.7.2.2 | WP_090189097.1 | -
L-glutamate ferredoxin oxidoreductase | 2-Oxoglutarate + L-Glutamine + 2 H+ + 2 Reduced ferredoxin -> 2 L-Glutamate + 2 Oxidized ferredoxin | cytosol | 1.4.7.1 | WP_090188769.1 | -
GLYCL 2 | CO2 + 5,10-Methylenetetrahydrofolate + NADH + Ammonium -> Glycine + NAD+ + 5,6,7,8-Tetrahydrofolate | cytosol | 2.1.2.10 | WP_090191460.1 | -
Carboxylic acid dissociation | CO2 + H2O <-> Carbonic acid | cytosol | - | KBW81_RS12390 | -
Nitrate reductase (Menaquinol-8) (periplasm) | Menaquinol 8 [cytosol] + Nitrate [periplasm] -> Menaquinone 8 [cytosol] + H2O [periplasm] + Nitrite [periplasm] | several | 1.7.99.4 | - | -
Nitric oxide dioxygenase | NADH + 2 Nitric oxide + 2 O2 -> H+ + NAD+ + 2 Nitrate | cytosol | 1.14.12.17 | WP_090188339.1 | -
Ferredoxin-nitrate reductase | 2 H+ + Nitrate + 2 Reduced ferredoxin -> H2O + Nitrite + 2 Oxidized ferredoxin | cytosol | 1.7.7.2 | WP_090184219.1 | -
Nitric oxide dioxygenase | NADPH + 2 Nitric oxide + 2 O2 -> H+ + NADP+ + 2 Nitrate | cytosol | 1.14.12.17 | WP_090188339.1 | -
Ureidoglycolate hydrolase | 2 H+ + H2O + (-)-Ureidoglycolate -> CO2 + Glyoxylate + 2 Ammonium | cytosol | 3.5.3.19 | WP_090188436.1 | -